Organism: Thermotomaculum hydrothermale AC55, genome GCF_016592575.1 (Acidobacteriota); 7 of 12 orthologous groups of one pathway present.

- MenH, 2-succinyl-6-hydroxy-2,4-cyclohexadiene-1-carboxylate synthase (COG0596; EC 4.2.99.20): TTHT_RS10650 (WP_201327964.1, 267 aa)
  5-enolpyruvoyl-6-hydroxy-2-succinyl-cyclohex-3-ene-1-carboxylate = (1R,6R)-6-hydroxy-2-succinyl-cyclohexa-2,4-diene-1-carboxylate + pyruvate
- MenE/FadK, O-succinylbenzoic acid-CoA ligase (COG0318; EC 6.2.1.26): TTHT_RS00775 (WP_201328134.1, 567 aa), TTHT_RS10515 (WP_201327938.1, 532 aa)
  2-succinylbenzoate + ATP + CoA = 2-succinylbenzoyl-CoA + AMP + diphosphate
- FadM, 1,4-dihydroxy-2-naphthoyl-CoA hydrolase (COG0824; EC 3.1.2.28): TTHT_RS00045 (WP_201327996.1, 135 aa), TTHT_RS08080 (WP_201327467.1, 261 aa)
  1,4-dihydroxy-2-naphthoyl-CoA + H2O = 1,4-dihydroxy-2-naphthoate + CoA + H(+)
- MqnA, Chorismate dehydratase (COG1427; EC 4.2.1.151): TTHT_RS03050 (WP_201328570.1, 275 aa)
  chorismate = 3-[(1-carboxyvinyl)-oxy]benzoate + H2O
- Add, 6-amino-6-deoxyfutalosine deaminase (COG1816; EC 3.5.4.40): TTHT_RS01140 (WP_201328205.1, 364 aa)
  6-amino-6-deoxyfutalosine + H2O + H(+) = futalosine + NH4(+)
- MtnN, Futalosine hydrolase (COG0775; EC 3.2.2.26): TTHT_RS10045 (WP_201327848.1, 238 aa)
  futalosine + H2O = dehypoxanthine futalosine + hypoxanthine
- MqnD, 1,4-dihydroxy-6-naphtoate synthase (COG2107; EC 4.1.-.-): TTHT_RS10290 (WP_201327896.1, 274 aa)
Not found in this genome: MenF (COG1169), MenD (COG1165), MenC (COG1441), MenB (COG0447), MenA (COG1575)

Pathway or system: Menaquinone biosynthesis.
